Glyoxylate cycle in Conchiformibius steedae

Class: Carbohydrate metabolism. Proteins placed by automatic annotation (unreviewed entries).

Sub-pathway: (S)-malate from isocitrate
Step 2 of 2: malate synthase (EC 2.3.3.9). Genes: glcB (EII21_03255, A0A3P2A6G5)
  glyoxylate + acetyl-CoA + H2O = (S)-malate + CoA + H(+) [RHEA:18181]
